Organism: Rubrivivax gelatinosus IL144. Proteins placed by automatic annotation (unreviewed entries).

Sub-pathway: S-methyl-5-thio-alpha-D-ribose 1-phosphate from S-methyl-5'-thioadenosine (phosphorylase route)
Step 1 of 1: S-methyl-5'-thioadenosine phosphorylase (EC 2.4.2.28). Genes: mtaP (RGE_26380, I0HSJ0)
  S-methyl-5'-thioadenosine + phosphate = 5-(methylsulfanyl)-alpha-D-ribose 1-phosphate + adenine [RHEA:11852]

Sub-pathway: L-methionine from S-methyl-5-thio-alpha-D-ribose 1-phosphate
Step 1 of 6: S-methyl-5-thioribose-1-phosphate isomerase (EC 5.3.1.23). Genes: mtnA (RGE_26370, I0HSI9)
  5-(methylsulfanyl)-alpha-D-ribose 1-phosphate = 5-(methylsulfanyl)-D-ribulose 1-phosphate [RHEA:19989]
  5-deoxy-alpha-D-ribose 1-phosphate = 5-deoxy-D-ribulose 1-phosphate [RHEA:61296]

Not placed at a step:
Other members. Genes: mtnN (RGE_37030, I0HVK5)

Pathway: L-methionine biosynthesis via salvage pathway (amino-acid biosynthesis) in Rubrivivax gelatinosus IL144.
